Organism: Microbacterium enclense. Proteins placed by automatic annotation (unreviewed entries).

Sub-pathway: (S)-malate from isocitrate
Step 2 of 2: malate synthase (EC 2.3.3.9). Genes: SAMN05216418_2582 (A0A1G6MPP9)
  glyoxylate + acetyl-CoA + H2O = (S)-malate + CoA + H(+) [RHEA:18181]

Pathway: glyoxylate cycle (carbohydrate metabolism) in Microbacterium enclense.
